Unassigned in Cellulosimicrobium cellulans J36
Subsystem of AGORA2 Cellulosimicrobium cellulans J36, a genome-scale metabolic model of Cellulosimicrobium cellulans J36, version 2.01. It holds 3 reactions and 3 genes.

1. Propanoate:CoA ligase (AMP-forming) irreversible
   ATP + proton + Propionate → Propinol adenylate + Diphosphate  (cytosol)
   Genes: g.216424.CDS.566

2. Propinol Adenylate:Coa Ligase (AMP-Forming) Ec:6.2.1.17 Ec:6.2.1.1
   Propinol adenylate + Coenzyme A ⇌ AMP + proton + Propanoyl-CoA  (cytosol)
   Genes: g.216424.CDS.566

3. ATP:(R)-Glycerate 3-Phosphotransferase Ec:2.7.1.31
   ATP + D-glycerate → 3-Phospho-D-glycerate + ADP + proton  (cytosol)
   Genes: g.216424.CDS.2239 or g.216424.CDS.820

Genes: g.216424.CDS.566, g.216424.CDS.2239, g.216424.CDS.820